Organism: Moritella viscosa, genome GCA_000953735.1 (Gammaproteobacteria); 12 of 12 orthologous groups of one pathway present.

- ModA, ABC-type molybdate transport system, periplasmic component (COG0725): MVIS_2946 (CED60865.1, 265 aa)
- ModB, ABC-type molybdate transport system, permease component (COG4149): MVIS_2947 (CED60866.1, 230 aa)
- ModC, ABC-type molybdate transport system, ATPase component (COG4148): MVIS_2948 (CED60867.1, 362 aa)
- MoaA, GTP 3',8-cyclase MoaA (COG2896; EC 4.1.99.22): MVIS_2036 (CED60001.1, 336 aa)
- MoaC, Molybdenum cofactor biosynthesis enzyme MoaC (COG0315; EC 4.6.1.17): MVIS_2045 (CED60010.1, 158 aa)
- MoaE, Molybdopterin synthase catalytic subunit MoaE (COG0314; EC 2.8.1.12): MVIS_2047 (CED60012.1, 151 aa)
- MoaD, Molybdopterin synthase sulfur carrier subunit MoaD (COG1977; EC 2.8.1.12): MVIS_2046 (CED60011.1, 81 aa)
- MobA, Molybdopterin-guanine dinucleotide biosynthesis protein A (COG0746; EC 2.7.7.77): MVIS_0726 (CED58755.1, 195 aa)
- MobB, Molybdopterin-guanine dinucleotide biosynthesis adapter protein (COG1763): MVIS_0725 (CED58754.1, 596 aa), MVIS_2368 (CED60315.1, 179 aa)
- ThiF, Molybdopterin biosynthesis adenylyltransferase (COG0476; EC 2.7.7.80): MVIS_0223 (CED58258.1, 256 aa), MVIS_1600 (CED59584.1, 265 aa)
- MoeA, Molybdopterin Mo-transferase (COG0303; EC 2.10.1.1): MVIS_0725 (CED58754.1, 596 aa), MVIS_1601 (CED59585.1, 410 aa)
- MoaB, Molybdopterin adenylyltransferase MoaB/MogA (COG0521; EC 2.7.7.75): MVIS_2044 (CED60009.1, 168 aa), MVIS_2348 (CED60295.1, 177 aa)

Pathway or system: Molybdopterin biosynthesis.
